Protein modification > S-nitrosylation
Schrenkiella parvula, MapMan bin assignment (PLAZA 5.0)

Identifier: 18.7
Parent bin: Protein modification
Child terms with annotated genes: Protein modification > S-nitrosylation > S-nitrosoglutathione reductase (GSNOR) (1); Protein modification > S-nitrosylation > protein-S-nitrosothiol reductase (TRX5) (4)

Protein modification > S-nitrosylation > S-nitrosoglutathione reductase (GSNOR) (1):
Sp2g08760

Protein modification > S-nitrosylation > protein-S-nitrosothiol reductase (TRX5) (4):
Sp1g17570, Sp1g33900, Sp2g07740, Sp5g11180
